Pathway: Metabolism of xenobiotics by cytochrome P450 - Equus przewalskii (Przewalski's horse)
KEGG pathway epz00980
Organism: Equus przewalskii (Przewalski's horse) (Eukaryotes > Animals > Mammals > Perissodactyla)
Derived from the reference map by orthology, which does not show that the pathway is active here.
Class: Metabolism > Xenobiotics biodegradation and metabolism

[Reactions]
Naphthalene => (1S,2R)-Naphthalene 1,2-oxide + (1R,2S)-Naphthalene 1,2-oxide. Naphthalene + NADPH + Oxygen + H+ <=> (1R,2S)-Naphthalene 1,2-oxide + NADP+ + H2O (R07000, EC 1.14.14.1, 1.14.14.-). Catalysed by cytochrome P450 family 1 subfamily A1: CYP1A1 (103552317); cytochrome P450 family 1 subfamily A2: CYP1A2 (103552315); cytochrome P450 family 2 subfamily E1: CYP2E1 (103556383); cytochrome P450 family 2 subfamily F: 103565413, 103540570; cytochrome P450 family 2 subfamily S1: CYP2S1 (103562526).
(1R,2S)-Naphthalene 1,2-oxide => (1R)-Hydroxy-(2R)-glutathionyl-1,2-dihydronaphthalene. (1R,2S)-Naphthalene 1,2-oxide + Glutathione <=> (1R)-Hydroxy-(2R)-glutathionyl-1,2-dihydronaphthalene (R07002, EC 2.5.1.18). Catalysed by glutathione S-transferase: 103544321, 103544337, GSTO1 (103549793), GSTO2 (103549794), MGST3 (103547342), 103553247, GSTA4 (103553249), MGST2 (103551021), 103557993, GSTA1 (103557994), GSTM3 (103557534), GSTM4 (103557535), 103557536, 103557537, 103560741, 103561732, 103544102, 103561728; prostaglandin-H2 D-isomerase / glutathione transferase: HPGDS (103552392), synthase; glutathione S-transferase kappa 1: GSTK1 (103562806); glutathione S-transferase P: 103543521, GSTP1 (103560039).
(1R,2S)-Naphthalene 1,2-oxide => 1,2-Dihydronaphthalene-1,2-diol. (1R,2S)-Naphthalene 1,2-oxide + H2O <=> 1,2-Dihydronaphthalene-1,2-diol (R07013, EC 3.3.2.9). Catalysed by microsomal epoxide hydrolase: EPHX1 (103543505).
1,2-Dihydronaphthalene-1,2-diol => Naphthalene-1,2-diol. 1,2-Dihydronaphthalene-1,2-diol + NADP+ <=> Naphthalene-1,2-diol + NADPH + H+ (R07015, EC 1.3.1.20). Catalysed by dihydrodiol dehydrogenase / D-xylose 1-dehydrogenase (NADP): DHDH (103553311); 20alpha/3alpha-hydroxysteroid dehydrogenase / dihydrodiol dehydrogenase: 103540778.
(1S,2R)-Naphthalene 1,2-oxide => (1R)-Glutathionyl-(2R)-hydroxy-1,2-dihydronaphthalene. (1S,2R)-Naphthalene 1,2-oxide + Glutathione <=> (1R)-Glutathionyl-(2R)-hydroxy-1,2-dihydronaphthalene (R07003, EC 2.5.1.18). Catalysed by glutathione S-transferase: 103544321, 103544337, GSTO1, GSTO2, MGST3, 103553247, GSTA4, MGST2, 103557993, GSTA1, GSTM3, GSTM4, 103557536, 103557537, 103560741, 103561732, 103544102, 103561728; prostaglandin-H2 D-isomerase / glutathione transferase: HPGDS, synthase; glutathione S-transferase kappa 1: GSTK1; glutathione S-transferase P: 103543521, GSTP1.
(1S,2R)-Naphthalene 1,2-oxide => (1S)-Hydroxy-(2S)-glutathionyl-1,2-dihydronaphthalene. (1S,2R)-Naphthalene 1,2-oxide + Glutathione <=> (1S)-Hydroxy-(2S)-glutathionyl-1,2-dihydronaphthalene (R07004, EC 2.5.1.18). Catalysed by glutathione S-transferase: 103544321, 103544337, GSTO1, GSTO2, MGST3, 103553247, GSTA4, MGST2, 103557993, GSTA1, GSTM3, GSTM4, 103557536, 103557537, 103560741, 103561732, 103544102, 103561728; prostaglandin-H2 D-isomerase / glutathione transferase: HPGDS, synthase; glutathione S-transferase kappa 1: GSTK1; glutathione S-transferase P: 103543521, GSTP1.
(1S,2R)-Naphthalene 1,2-oxide => 1,2-Dihydronaphthalene-1,2-diol. (1S,2R)-Naphthalene 1,2-oxide + H2O <=> 1,2-Dihydronaphthalene-1,2-diol (R07014, EC 3.3.2.9). Catalysed by microsomal epoxide hydrolase: EPHX1.
Naphthalene => (1S,2R)-Naphthalene 1,2-oxide + (1R,2S)-Naphthalene 1,2-oxide. Naphthalene + NADPH + Oxygen + H+ <=> (1S,2R)-Naphthalene 1,2-oxide + NADP+ + H2O (R07001, EC 1.14.14.1, 1.14.14.-). Catalysed by cytochrome P450 family 1 subfamily A1: CYP1A1; cytochrome P450 family 1 subfamily A2: CYP1A2; cytochrome P450 family 2 subfamily E1: CYP2E1; cytochrome P450 family 2 subfamily F: 103565413, 103540570; cytochrome P450 family 2 subfamily S1: CYP2S1.
1-Nitronaphthalene => 1-Nitronaphthalene-5,6-oxide + 1-Nitronaphthalene-7,8-oxide. 1-Nitronaphthalene + NADPH + Oxygen + H+ <=> 1-Nitronaphthalene-7,8-oxide + NADP+ + H2O (R07021, EC 1.14.14.1, 1.14.14.-). Catalysed by cytochrome P450 family 1 subfamily A1: CYP1A1; cytochrome P450 family 1 subfamily A2: CYP1A2; cytochrome P450 family 2 subfamily E1: CYP2E1.
1-Nitronaphthalene-7,8-oxide => 1-Nitro-7-hydroxy-8-glutathionyl-7,8-dihydronaphthalene. 1-Nitronaphthalene-7,8-oxide + Glutathione <=> 1-Nitro-7-hydroxy-8-glutathionyl-7,8-dihydronaphthalene (R07023, EC 2.5.1.18). Catalysed by glutathione S-transferase: 103544321, 103544337, GSTO1, GSTO2, MGST3, 103553247, GSTA4, MGST2, 103557993, GSTA1, GSTM3, GSTM4, 103557536, 103557537, 103560741, 103561732, 103544102, 103561728; prostaglandin-H2 D-isomerase / glutathione transferase: HPGDS, synthase; glutathione S-transferase kappa 1: GSTK1; glutathione S-transferase P: 103543521, GSTP1.
1-Nitronaphthalene-7,8-oxide => 1-Nitro-7-glutathionyl-8-hydroxy-7,8-dihydronaphthalene. 1-Nitronaphthalene-7,8-oxide + Glutathione <=> 1-Nitro-7-glutathionyl-8-hydroxy-7,8-dihydronaphthalene (R07024, EC 2.5.1.18). Catalysed by glutathione S-transferase: 103544321, 103544337, GSTO1, GSTO2, MGST3, 103553247, GSTA4, MGST2, 103557993, GSTA1, GSTM3, GSTM4, 103557536, 103557537, 103560741, 103561732, 103544102, 103561728; prostaglandin-H2 D-isomerase / glutathione transferase: HPGDS, synthase; glutathione S-transferase kappa 1: GSTK1; glutathione S-transferase P: 103543521, GSTP1.
1-Nitronaphthalene-5,6-oxide => 1-Nitro-5-hydroxy-6-glutathionyl-5,6-dihydronaphthalene. 1-Nitronaphthalene-5,6-oxide + Glutathione <=> 1-Nitro-5-hydroxy-6-glutathionyl-5,6-dihydronaphthalene (R07025, EC 2.5.1.18). Catalysed by glutathione S-transferase: 103544321, 103544337, GSTO1, GSTO2, MGST3, 103553247, GSTA4, MGST2, 103557993, GSTA1, GSTM3, GSTM4, 103557536, 103557537, 103560741, 103561732, 103544102, 103561728; prostaglandin-H2 D-isomerase / glutathione transferase: HPGDS, synthase; glutathione S-transferase kappa 1: GSTK1; glutathione S-transferase P: 103543521, GSTP1.
1-Nitronaphthalene-5,6-oxide => 1-Nitro-5-glutathionyl-6-hydroxy-5,6-dihydronaphthalene. 1-Nitronaphthalene-5,6-oxide + Glutathione <=> 1-Nitro-5-glutathionyl-6-hydroxy-5,6-dihydronaphthalene (R07026, EC 2.5.1.18). Catalysed by glutathione S-transferase: 103544321, 103544337, GSTO1, GSTO2, MGST3, 103553247, GSTA4, MGST2, 103557993, GSTA1, GSTM3, GSTM4, 103557536, 103557537, 103560741, 103561732, 103544102, 103561728; prostaglandin-H2 D-isomerase / glutathione transferase: HPGDS, synthase; glutathione S-transferase kappa 1: GSTK1; glutathione S-transferase P: 103543521, GSTP1.
1-Nitronaphthalene-5,6-oxide => 1-Nitro-5,6-dihydroxy-dihydronaphthalene. 1-Nitronaphthalene-5,6-oxide + H2O <=> 1-Nitro-5,6-dihydroxy-dihydronaphthalene (R07027, EC 3.3.2.9). Catalysed by microsomal epoxide hydrolase: EPHX1.
1-Nitronaphthalene => 1-Nitronaphthalene-5,6-oxide + 1-Nitronaphthalene-7,8-oxide. 1-Nitronaphthalene + NADPH + Oxygen + H+ <=> 1-Nitronaphthalene-5,6-oxide + NADP+ + H2O (R07022, EC 1.14.14.1, 1.14.14.-). Catalysed by cytochrome P450 family 1 subfamily A1: CYP1A1; cytochrome P450 family 1 subfamily A2: CYP1A2; cytochrome P450 family 2 subfamily E1: CYP2E1.
Bromobenzene => Bromobenzene-3,4-oxide. Bromobenzene + NADPH + Oxygen + H+ <=> Bromobenzene-3,4-oxide + NADP+ + H2O (R07066, EC 1.14.14.-). Catalysed by cytochrome P450 family 2 subfamily E1: CYP2E1.
Bromobenzene-3,4-oxide => 3,4-Dihydro-3-hydroxy-4-S-glutathionyl bromobenzene. Bromobenzene-3,4-oxide + Glutathione <=> 3,4-Dihydro-3-hydroxy-4-S-glutathionyl bromobenzene (R07069, EC 2.5.1.18). Catalysed by glutathione S-transferase: 103544321, 103544337, GSTO1, GSTO2, MGST3, 103553247, GSTA4, MGST2, 103557993, GSTA1, GSTM3, GSTM4, 103557536, 103557537, 103560741, 103561732, 103544102, 103561728; prostaglandin-H2 D-isomerase / glutathione transferase: HPGDS, synthase; glutathione S-transferase kappa 1: GSTK1; glutathione S-transferase P: 103543521, GSTP1.
Bromobenzene-3,4-oxide => Bromobenzene-3,4-dihydrodiol. Bromobenzene-3,4-oxide + H2O <=> Bromobenzene-3,4-dihydrodiol (R07071, EC 3.3.2.9). Catalysed by microsomal epoxide hydrolase: EPHX1.
4-Bromophenol => 4-Bromophenol-2,3-epoxide. 4-Bromophenol + NADPH + Oxygen + H+ <=> 4-Bromophenol-2,3-epoxide + NADP+ + H2O (R07075, EC 1.14.14.-). Catalysed by cytochrome P450 family 2 subfamily E1: CYP2E1.
Bromobenzene => Bromobenzene-2,3-oxide. Bromobenzene + NADPH + Oxygen + H+ <=> Bromobenzene-2,3-oxide + NADP+ + H2O (R07068, EC 1.14.14.-). Catalysed by cytochrome P450 family 2 subfamily E1: CYP2E1.
Bromobenzene-2,3-oxide => 2,3-Dihydro-2-S-glutathionyl-3-hydroxy bromobenzene. Bromobenzene-2,3-oxide + Glutathione <=> 2,3-Dihydro-2-S-glutathionyl-3-hydroxy bromobenzene (R07070, EC 2.5.1.18). Catalysed by glutathione S-transferase: 103544321, 103544337, GSTO1, GSTO2, MGST3, 103553247, GSTA4, MGST2, 103557993, GSTA1, GSTM3, GSTM4, 103557536, 103557537, 103560741, 103561732, 103544102, 103561728; prostaglandin-H2 D-isomerase / glutathione transferase: HPGDS, synthase; glutathione S-transferase kappa 1: GSTK1; glutathione S-transferase P: 103543521, GSTP1.
Bromobenzene-2,3-oxide => Bromobenzene-2,3-dihydrodiol. Bromobenzene-2,3-oxide + H2O <=> Bromobenzene-2,3-dihydrodiol (R07072, EC 3.3.2.9). Catalysed by microsomal epoxide hydrolase: EPHX1.
Benzo[a]pyrene => Benzo[a]pyrene-4,5-oxide + Benzo[a]pyrene-9,10-oxide + Benzo[a]pyrene-7,8-oxide. Benzo[a]pyrene + NADPH + Oxygen + H+ <=> Benzo[a]pyrene-9,10-oxide + NADP+ + H2O (R07079, EC 1.14.14.1). Catalysed by cytochrome P450 family 1 subfamily A1: CYP1A1; cytochrome P450 family 1 subfamily B1: CYP1B1 (103548412).
Benzo[a]pyrene-7,8-oxide => Benzo[a]pyrene-7,8-dihydrodiol. Benzo[a]pyrene-7,8-oxide + H2O <=> Benzo[a]pyrene-7,8-dihydrodiol (R07082, EC 3.3.2.9). Catalysed by microsomal epoxide hydrolase: EPHX1.
Benzo[a]pyrene-7,8-dihydrodiol => 7,8-Dihydro-7-hydroxy-8-S-glutathionyl-benzo[a]pyrene. Benzo[a]pyrene-7,8-dihydrodiol + Glutathione <=> 7,8-Dihydro-7-hydroxy-8-S-glutathionyl-benzo[a]pyrene + H2O (R07084, EC 2.5.1.18). Catalysed by glutathione S-transferase: 103544321, 103544337, GSTO1, GSTO2, MGST3, 103553247, GSTA4, MGST2, 103557993, GSTA1, GSTM3, GSTM4, 103557536, 103557537, 103560741, 103561732, 103544102, 103561728; prostaglandin-H2 D-isomerase / glutathione transferase: HPGDS, synthase; glutathione S-transferase kappa 1: GSTK1; glutathione S-transferase P: 103543521, GSTP1.
Benzo[a]pyrene-7,8-dihydrodiol => Benzo[a]pyrene-7,8-dihydrodiol-9,10-oxide. Benzo[a]pyrene-7,8-dihydrodiol + NADPH + Oxygen + H+ <=> Benzo[a]pyrene-7,8-dihydrodiol-9,10-oxide + NADP+ + H2O (R07085, EC 1.14.14.1). Catalysed by cytochrome P450 family 1 subfamily A1: CYP1A1; cytochrome P450 family 1 subfamily B1: CYP1B1.
9-Hydroxybenzo[a]pyrene => 9-Hydroxybenzo[a]pyrene-4,5-oxide. 9-Hydroxybenzo[a]pyrene + NADPH + Oxygen + H+ <=> 9-Hydroxybenzo[a]pyrene-4,5-oxide + NADP+ + H2O (R07087, EC 1.14.14.1). Catalysed by cytochrome P450 family 1 subfamily A1: CYP1A1; cytochrome P450 family 1 subfamily B1: CYP1B1.
Benzo[a]pyrene-4,5-oxide => 4,5-Dihydro-4-hydroxy-5-S-glutathionyl-benzo[a]pyrene. Benzo[a]pyrene-4,5-oxide + Glutathione <=> 4,5-Dihydro-4-hydroxy-5-S-glutathionyl-benzo[a]pyrene (R07083, EC 2.5.1.18). Catalysed by glutathione S-transferase: 103544321, 103544337, GSTO1, GSTO2, MGST3, 103553247, GSTA4, MGST2, 103557993, GSTA1, GSTM3, GSTM4, 103557536, 103557537, 103560741, 103561732, 103544102, 103561728; prostaglandin-H2 D-isomerase / glutathione transferase: HPGDS, synthase; glutathione S-transferase kappa 1: GSTK1; glutathione S-transferase P: 103543521, GSTP1.
Benzo[a]pyrene => Benzo[a]pyrene-4,5-oxide + Benzo[a]pyrene-9,10-oxide + Benzo[a]pyrene-7,8-oxide. Benzo[a]pyrene + NADPH + Oxygen + H+ <=> Benzo[a]pyrene-7,8-oxide + NADP+ + H2O (R07080, EC 1.14.14.1). Catalysed by cytochrome P450 family 1 subfamily A1: CYP1A1; cytochrome P450 family 1 subfamily B1: CYP1B1.
Benzo[a]pyrene => Benzo[a]pyrene-4,5-oxide + Benzo[a]pyrene-9,10-oxide + Benzo[a]pyrene-7,8-oxide. Benzo[a]pyrene + NADPH + Oxygen + H+ <=> Benzo[a]pyrene-4,5-oxide + NADP+ + H2O (R07081, EC 1.14.14.1). Catalysed by cytochrome P450 family 1 subfamily A1: CYP1A1; cytochrome P450 family 1 subfamily B1: CYP1B1.
1,1-Dichloroethylene => 2,2-Dichloroacetaldehyde. 1,1-Dichloroethylene + NADPH + Oxygen + H+ <=> 2,2-Dichloroacetaldehyde + NADP+ + H2O (R07088, EC 1.14.14.-). Catalysed by cytochrome P450 family 2 subfamily E1: CYP2E1.
2,2-Dichloroacetaldehyde => S-(2,2-Dichloro-1-hydroxy)ethyl glutathione. 2,2-Dichloroacetaldehyde + Glutathione <=> S-(2,2-Dichloro-1-hydroxy)ethyl glutathione (R07091, EC 2.5.1.18). Catalysed by glutathione S-transferase: 103544321, 103544337, GSTO1, GSTO2, MGST3, 103553247, GSTA4, MGST2, 103557993, GSTA1, GSTM3, GSTM4, 103557536, 103557537, 103560741, 103561732, 103544102, 103561728; prostaglandin-H2 D-isomerase / glutathione transferase: HPGDS, synthase; glutathione S-transferase kappa 1: GSTK1; glutathione S-transferase P: 103543521, GSTP1.
1,1-Dichloroethylene => 1,1-Dichloroethylene epoxide. 1,1-Dichloroethylene + NADPH + Oxygen + H+ <=> 1,1-Dichloroethylene epoxide + NADP+ + H2O (R07089, EC 1.14.14.-). Catalysed by cytochrome P450 family 2 subfamily E1: CYP2E1.
1,1-Dichloroethylene epoxide => 2-(S-Glutathionyl)acetyl chloride. 1,1-Dichloroethylene epoxide + Glutathione <=> 2-(S-Glutathionyl)acetyl chloride + Hydrochloric acid (R07092, EC 2.5.1.18). Catalysed by glutathione S-transferase: 103544321, 103544337, GSTO1, GSTO2, MGST3, 103553247, GSTA4, MGST2, 103557993, GSTA1, GSTM3, GSTM4, 103557536, 103557537, 103560741, 103561732, 103544102, 103561728; prostaglandin-H2 D-isomerase / glutathione transferase: HPGDS, synthase; glutathione S-transferase kappa 1: GSTK1; glutathione S-transferase P: 103543521, GSTP1.
2-(S-Glutathionyl)acetyl chloride => 2-(S-Glutathionyl)acetyl glutathione. 2-(S-Glutathionyl)acetyl chloride + Glutathione <=> 2-(S-Glutathionyl)acetyl glutathione + Hydrochloric acid (R07094, EC 2.5.1.18). Catalysed by glutathione S-transferase: 103544321, 103544337, GSTO1, GSTO2, MGST3, 103553247, GSTA4, MGST2, 103557993, GSTA1, GSTM3, GSTM4, 103557536, 103557537, 103560741, 103561732, 103544102, 103561728; prostaglandin-H2 D-isomerase / glutathione transferase: HPGDS, synthase; glutathione S-transferase kappa 1: GSTK1; glutathione S-transferase P: 103543521, GSTP1.
1,1-Dichloroethylene => Chloroacetyl chloride. 1,1-Dichloroethylene + NADPH + Oxygen + H+ <=> Chloroacetyl chloride + NADP+ + H2O (R07090, EC 1.14.14.-). Catalysed by cytochrome P450 family 2 subfamily E1: CYP2E1.
Chloroacetyl chloride => S-(2-Chloroacetyl)glutathione. Chloroacetyl chloride + Glutathione <=> S-(2-Chloroacetyl)glutathione + Hydrochloric acid (R07093, EC 2.5.1.18). Catalysed by glutathione S-transferase: 103544321, 103544337, GSTO1, GSTO2, MGST3, 103553247, GSTA4, MGST2, 103557993, GSTA1, GSTM3, GSTM4, 103557536, 103557537, 103560741, 103561732, 103544102, 103561728; prostaglandin-H2 D-isomerase / glutathione transferase: HPGDS, synthase; glutathione S-transferase kappa 1: GSTK1; glutathione S-transferase P: 103543521, GSTP1.
Trichloroethene => TCE epoxide. Trichloroethene + NADPH + Oxygen + H+ <=> TCE epoxide + NADP+ + H2O (R07098, EC 1.14.14.1, 1.14.14.-). Catalysed by cytochrome P450 family 1 subfamily A1: CYP1A1; cytochrome P450 family 1 subfamily A2: CYP1A2; cytochrome P450 family 2 subfamily E1: CYP2E1.
Trichloroethene <=> Chloral. Trichloroethene + NADPH + Oxygen + H+ <=> Chloral + NADP+ + H2O (R07099, EC 1.14.14.1, 1.14.14.-). Catalysed by cytochrome P450 family 1 subfamily A1: CYP1A1; cytochrome P450 family 1 subfamily A2: CYP1A2; cytochrome P450 family 2 subfamily E1: CYP2E1.
Chloral hydrate => Trichloroacetate. Chloral hydrate + NAD+ <=> Trichloroacetate + NADH + H+ (R07104, EC 1.2.1.5). Catalysed by aldehyde dehydrogenase (NAD(P)+): 103544300, ALDH3B1 (103543617), ALDH3A1 (103540930).
Chloral hydrate => Trichloroethanol. Chloral hydrate + NADH + H+ <=> Trichloroethanol + NAD+ + H2O (R07105, EC 1.1.1.1). Catalysed by S-(hydroxymethyl)glutathione dehydrogenase / alcohol dehydrogenase: ADH5 (103553731); alcohol dehydrogenase 1/7: 103541640, 103567542; alcohol dehydrogenase 6: 103544018; alcohol dehydrogenase 4: ADH4 (103542862).
Trichloroethanol <=> Trichloroethanol glucuronide. Trichloroethanol + UDP-glucuronate <=> Trichloroethanol glucuronide + UDP (R07106, EC 2.4.1.17). Catalysed by glucuronosyltransferase: 103565309, 103565311, 103557632, 103557635, 103557636, 103562723, 103562724, 103562727, UGT1A1 (103567365), 103567068, 103555982, 103543749.
Trichloroethanol => Trichloroacetate. Trichloroethanol + 2 NADPH + 2 Oxygen + 2 H+ <=> Trichloroacetate + 2 NADP+ + 3 H2O (R07107, EC 1.14.14.-). Catalysed by cytochrome P450 family 2 subfamily E1: CYP2E1.
Trichloroethene => S-(1,2-Dichlorovinyl)glutathione. Trichloroethene + Glutathione <=> S-(1,2-Dichlorovinyl)glutathione + Hydrochloric acid (R07100, EC 2.5.1.18). Catalysed by glutathione S-transferase: 103544321, 103544337, GSTO1, GSTO2, MGST3, 103553247, GSTA4, MGST2, 103557993, GSTA1, GSTM3, GSTM4, 103557536, 103557537, 103560741, 103561732, 103544102, 103561728; prostaglandin-H2 D-isomerase / glutathione transferase: HPGDS, synthase; glutathione S-transferase kappa 1: GSTK1; glutathione S-transferase P: 103543521, GSTP1.
1,2-Dibromoethane => 2-Bromoacetaldehyde. 1,2-Dibromoethane + NADPH + Oxygen + H+ <=> 2-Bromoacetaldehyde + NADP+ + H2O + Hydrobromic acid (R07112, EC 1.14.14.-). Catalysed by cytochrome P450 family 2 subfamily E1: CYP2E1.
2-Bromoacetaldehyde => S-(Formylmethyl)glutathione. 2-Bromoacetaldehyde + Glutathione <=> S-(Formylmethyl)glutathione + Hydrobromic acid (R07116, EC 2.5.1.18). Catalysed by glutathione S-transferase: 103544321, 103544337, GSTO1, GSTO2, MGST3, 103553247, GSTA4, MGST2, 103557993, GSTA1, GSTM3, GSTM4, 103557536, 103557537, 103560741, 103561732, 103544102, 103561728; prostaglandin-H2 D-isomerase / glutathione transferase: HPGDS, synthase; glutathione S-transferase kappa 1: GSTK1; glutathione S-transferase P: 103543521, GSTP1.
1,2-Dibromoethane => Glutathione episulfonium ion. 1,2-Dibromoethane + Glutathione + H+ <=> Glutathione episulfonium ion + 2 Hydrobromic acid (R07113, EC 2.5.1.18). Catalysed by glutathione S-transferase: 103544321, 103544337, GSTO1, GSTO2, MGST3, 103553247, GSTA4, MGST2, 103557993, GSTA1, GSTM3, GSTM4, 103557536, 103557537, 103560741, 103561732, 103544102, 103561728; prostaglandin-H2 D-isomerase / glutathione transferase: HPGDS, synthase; glutathione S-transferase kappa 1: GSTK1; glutathione S-transferase P: 103543521, GSTP1.
Aflatoxin B1 => Aflatoxin M1. Aflatoxin B1 + Oxygen + NADPH + H+ <=> Aflatoxin M1 + H2O + NADP+ (R09405, EC 1.14.14.1). Catalysed by cytochrome P450 family 1 subfamily A2: CYP1A2.
Aflatoxin B1 => Aflatoxin B1-endo-8,9-epoxide. Aflatoxin B1 + Oxygen + NADPH + H+ <=> Aflatoxin B1-endo-8,9-epoxide + H2O + NADP+ (R09407, EC 1.14.14.1). Catalysed by cytochrome P450 family 1 subfamily A2: CYP1A2.
Aflatoxin B1 => Aflatoxin B1-exo-8,9-epoxide. Aflatoxin B1 + Oxygen + NADPH + H+ <=> Aflatoxin B1-exo-8,9-epoxide + H2O + NADP+ (R09408, EC 1.14.14.1). Catalysed by cytochrome P450 family 1 subfamily A2: CYP1A2.
Aflatoxin B1-exo-8,9-epoxide => Aflatoxin B1exo-8,9-epoxide-GSH. Aflatoxin B1-exo-8,9-epoxide + Glutathione <=> Aflatoxin B1exo-8,9-epoxide-GSH (R09409, EC 2.5.1.18). Catalysed by glutathione S-transferase: 103544321, 103544337, GSTO1, GSTO2, MGST3, 103553247, GSTA4, MGST2, 103557993, GSTA1, GSTM3, GSTM4, 103557536, 103557537, 103560741, 103561732, 103544102, 103561728; prostaglandin-H2 D-isomerase / glutathione transferase: HPGDS, synthase; glutathione S-transferase kappa 1: GSTK1; glutathione S-transferase P: 103543521, GSTP1.
Aflatoxin B1-exo-8,9-epoxide => Aflatoxin B1 diol. Aflatoxin B1-exo-8,9-epoxide + H2O <=> Aflatoxin B1 diol (R09410, EC 3.3.2.9). Catalysed by microsomal epoxide hydrolase: EPHX1.
Aflatoxin B1 dialdehyde <=> 1,2,3,4-Tetrahydro-alpha,7-dihydroxy-beta-(hydroxymethyl)-9-methoxy-3,4-dioxocyclopenta[c][1]benzopyran-6-propanal (R09412). Catalysed by aflatoxin B1 aldehyde reductase: 103545409.
1,2,3,4-Tetrahydro-alpha,7-dihydroxy-beta-(hydroxymethyl)-9-methoxy-3,4-dioxocyclopenta[c][1]benzopyran-6-propanal <=> 6-[2,3-Dihydroxy-1-(hydroxymethyl)propyl]-1,2-dihydro-7-hydroxy-9-methoxy-cyclopenta[c][1]benzopyran-3,4-dione (R09414). Catalysed by aflatoxin B1 aldehyde reductase: 103545409.
Aflatoxin B1 dialdehyde <=> alpha-(1,2-Dihydroxyethyl)-1,2,3,4-tetrahydro-7-hydroxy-9-methoxy-3,4-dioxocyclopenta[c][1]benzopyran-6-acetaldehyde (R09413). Catalysed by aflatoxin B1 aldehyde reductase: 103545409.
alpha-(1,2-Dihydroxyethyl)-1,2,3,4-tetrahydro-7-hydroxy-9-methoxy-3,4-dioxocyclopenta[c][1]benzopyran-6-acetaldehyde <=> 6-[2,3-Dihydroxy-1-(hydroxymethyl)propyl]-1,2-dihydro-7-hydroxy-9-methoxy-cyclopenta[c][1]benzopyran-3,4-dione (R09415). Catalysed by aflatoxin B1 aldehyde reductase: 103545409.
7,12-Dimethylbenz[a]anthracene => 1a,11b-Dihydro-4,9-dimethylbenz[a]anthra[3,4-b]oxirene. 7,12-Dimethylbenz[a]anthracene + Oxygen + NADPH + H+ <=> 1a,11b-Dihydro-4,9-dimethylbenz[a]anthra[3,4-b]oxirene + H2O + NADP+ (R09416, EC 1.14.14.1). Catalysed by cytochrome P450 family 1 subfamily B1: CYP1B1.
1a,11b-Dihydro-4,9-dimethylbenz[a]anthra[3,4-b]oxirene => trans-3,4-Dihydro-3,4-dihydroxy-7,12-dimethylbenz[a]anthracene. 1a,11b-Dihydro-4,9-dimethylbenz[a]anthra[3,4-b]oxirene + H2O <=> trans-3,4-Dihydro-3,4-dihydroxy-7,12-dimethylbenz[a]anthracene (R09417, EC 3.3.2.9). Catalysed by microsomal epoxide hydrolase: EPHX1.
trans-3,4-Dihydro-3,4-dihydroxy-7,12-dimethylbenz[a]anthracene => (1aalpha,2beta,3alpha,11calpha)-1a,2,3,11c-Tetrahydro-6,11-dimethylbenzo[6,7]phenanthro[3,4-b]oxirene-2,3-diol. trans-3,4-Dihydro-3,4-dihydroxy-7,12-dimethylbenz[a]anthracene + Oxygen + NADPH + H+ <=> (1aalpha,2beta,3alpha,11calpha)-1a,2,3,11c-Tetrahydro-6,11-dimethylbenzo[6,7]phenanthro[3,4-b]oxirene-2,3-diol + H2O + NADP+ (R09418, EC 1.14.14.1). Catalysed by cytochrome P450 family 1 subfamily A1: CYP1A1; cytochrome P450 family 1 subfamily B1: CYP1B1.
4-(N-Nitrosomethylamino)-1-(3-pyridyl)-1-butanone => 4-(Methylnitrosamino)-1-(3-pyridyl)-1-butanol. 4-(N-Nitrosomethylamino)-1-(3-pyridyl)-1-butanone + NADPH + H+ <=> 4-(Methylnitrosamino)-1-(3-pyridyl)-1-butanol + NADP+ (R09420, EC 1.1.1.146, 1.1.1.184, 1.3.1.20). Catalysed by carbonyl reductase 1: 103548815, 103548838; carbonyl reductase 2: 103551108; carbonyl reductase 3: CBR3 (103550453); 20alpha/3alpha-hydroxysteroid dehydrogenase / dihydrodiol dehydrogenase: 103540778; corticosteroid 11-beta-dehydrogenase isozyme 1: HSD11B1 (103548673).
Links 4-(Methylnitrosamino)-1-(3-pyridyl)-1-butanol and 4-(Methylnitrosamino)-1-(3-pyridyl)-1-butanol glucuronide. 4-(Methylnitrosamino)-1-(3-pyridyl)-1-butanol + UDP-glucuronate <=> 4-(Methylnitrosamino)-1-(3-pyridyl)-1-butanol glucuronide + UDP (R09426, EC 2.4.1.17). Catalysed by glucuronosyltransferase: 103565309, 103565311, 103557632, 103557635, 103557636, 103562723, 103562724, 103562727, UGT1A1, 103567068, 103555982, 103543749.
Links 4-(Methylnitrosamino)-1-(3-pyridyl)-1-butanol and NNAL-N-glucuronide. 4-(Methylnitrosamino)-1-(3-pyridyl)-1-butanol + UDP-glucuronate <=> NNAL-N-glucuronide + UDP (R09427, EC 2.4.1.17). Catalysed by glucuronosyltransferase: 103565309, 103565311, 103557632, 103557635, 103557636, 103562723, 103562724, 103562727, UGT1A1, 103567068, 103555982, 103543749.
4-(N-Nitrosomethylamino)-1-(3-pyridyl)-1-butanone => 4-[(Hydroxymethyl)nitrosoamino]-1-(3-pyridinyl)-1-butanone. 4-(N-Nitrosomethylamino)-1-(3-pyridyl)-1-butanone + Oxygen + NADPH + H+ <=> 4-[(Hydroxymethyl)nitrosoamino]-1-(3-pyridinyl)-1-butanone + H2O + NADP+ (R09421, EC 1.14.14.-). Catalysed by cytochrome P450 family 2 subfamily E1: CYP2E1.
4-(N-Nitrosomethylamino)-1-(3-pyridyl)-1-butanone => 4-Hydroxy-4-(methylnitrosoamino)-1-(3-pyridinyl)-1-butanone. 4-(N-Nitrosomethylamino)-1-(3-pyridyl)-1-butanone + Oxygen + NADPH + H+ <=> 4-Hydroxy-4-(methylnitrosoamino)-1-(3-pyridinyl)-1-butanone + H2O + NADP+ (R09423, EC 1.14.14.1). Catalysed by cytochrome P450 family 1 subfamily A1: CYP1A1.
7-Hydroxymethyl-12-methylbenz[a]anthracene => 7-Hydroxymethyl-12-methylbenz[a]anthracene sulfate. 7-Hydroxymethyl-12-methylbenz[a]anthracene + 3'-Phosphoadenylyl sulfate <=> 7-Hydroxymethyl-12-methylbenz[a]anthracene sulfate + Adenosine 3',5'-bisphosphate (R09444, EC 2.8.2.14). Catalysed by bile-salt sulfotransferase: 103544219, 103555781, 103555782, SULT2A1 (103555784), 103545059, 103567536.
7,12-Dimethylbenz[a]anthracene => 7,12-Dimethylbenz[a]anthracene 5,6-oxide. 7,12-Dimethylbenz[a]anthracene + Oxygen + NADPH + H+ <=> 7,12-Dimethylbenz[a]anthracene 5,6-oxide + H2O + NADP+ (R09442, EC 1.14.14.1). Catalysed by cytochrome P450 family 1 subfamily A1: CYP1A1; cytochrome P450 family 1 subfamily B1: CYP1B1.
7,12-Dimethylbenz[a]anthracene 5,6-oxide => trans-5,6-Dihydro-5,6-dihydroxy-7,12-dimethylbenz[a]anthracene. 7,12-Dimethylbenz[a]anthracene 5,6-oxide + H2O <=> trans-5,6-Dihydro-5,6-dihydroxy-7,12-dimethylbenz[a]anthracene (R09443, EC 3.3.2.9). Catalysed by microsomal epoxide hydrolase: EPHX1.

[Compounds on the reference map, across all species]
Nicotine; Naphthalene; 1,4-Naphthoquinone; Naphthalene-1,2-diol; 1,2-Dihydronaphthalene-1,2-diol; Chloroacetic acid; Trichloroethene; Aflatoxin B1; Chloral hydrate; Trichloroethanol; Benzo[a]pyrene; Bromobenzene; 1,2-Dibromoethane; TCE epoxide; Dichloroacetate; Trichloroacetate; Aflatoxin B1exo-8,9-epoxide-GSH; 2-Naphthol; 1-Naphthol; 1,1-Dichloroethylene; 1-Nitronaphthalene; 4-Bromophenol; 9-Hydroxybenzo[a]pyrene; 1,2-Naphthoquinone; 1,2-Dihydroxy-3,4-epoxy-1,2,3,4-tetrahydronaphthalene; 1,4-Dihydroxynaphthalene; (1R,2S)-Naphthalene 1,2-oxide; (1S,2R)-Naphthalene 1,2-oxide; 1-Nitrosonaphthalene; N-Hydroxy-1-aminonaphthalene; 1-Naphthylamine; (1R)-Hydroxy-(2R)-glutathionyl-1,2-dihydronaphthalene; (1S)-Hydroxy-(2S)-glutathionyl-1,2-dihydronaphthalene; (1R)-Glutathionyl-(2R)-hydroxy-1,2-dihydronaphthalene; (1R)-Hydroxy-(2R)-N-acetyl-L-cysteinyl-1,2-dihydronaphthalene; (1R)-N-Acetyl-L-cysteinyl-(2R)-hydroxy-1,2-dihydronaphthalene; (1S)-Hydroxy-(2S)-N-acetyl-L-cysteinyl-1,2-dihydronaphthalene; (1R,2R)-3-[(1,2-Dihydro-2-hydroxy-1-naphthalenyl)thio]-2-oxopropanoic acid; 1-Nitronaphthalene-5,6-oxide; 1-Nitro-5,6-dihydroxy-dihydronaphthalene; 1-Nitronaphthalene-7,8-oxide; 1-Nitro-7-hydroxy-8-glutathionyl-7,8-dihydronaphthalene; 1-Nitro-7-glutathionyl-8-hydroxy-7,8-dihydronaphthalene; 1-Nitro-5-hydroxy-6-glutathionyl-5,6-dihydronaphthalene; 1-Nitro-5-glutathionyl-6-hydroxy-5,6-dihydronaphthalene; Bromobenzene-3,4-oxide; Bromobenzene-2,3-oxide; 2-Bromophenol; Bromobenzene-2,3-dihydrodiol; 4-Bromocatechol; Bromobenzene-3,4-dihydrodiol; 4-Bromophenol-2,3-epoxide; 4-Bromo-3,5-cyclohexadiene-1,2-dione; 3,4-Dihydro-3-hydroxy-4-S-glutathionyl bromobenzene; 2,3-Dihydro-2-S-glutathionyl-3-hydroxy bromobenzene; Benzo[a]pyrene-9,10-oxide; Benzo[a]pyrene-7,8-oxide; Benzo[a]pyrene-4,5-oxide; Benzo[a]pyrene-7,8-dihydrodiol; Benzo[a]pyrene-7,8-dihydrodiol-9,10-oxide; 9-Hydroxybenzo[a]pyrene-4,5-oxide; 4,5-Dihydro-4-hydroxy-5-S-glutathionyl-benzo[a]pyrene; 7,8-Dihydro-7-hydroxy-8-S-glutathionyl-benzo[a]pyrene; 1,1-Dichloroethylene epoxide; 2,2-Dichloroacetaldehyde; Chloroacetyl chloride; 2,2-Dichloro-1,1-ethanediol; S-(2,2-Dichloro-1-hydroxy)ethyl glutathione; 2-S-Glutathionyl acetate; 2-(S-Glutathionyl)acetyl glutathione; S-(2-Chloroacetyl)glutathione; 2-(S-Glutathionyl)acetyl chloride; Chloral; Dichloroacetyl chloride; S-(1,2-Dichlorovinyl)glutathione; Trichloroethanol glucuronide; 2-Bromoacetaldehyde; S-(Formylmethyl)glutathione; Thiodiacetic acid; Thiodiacetic acid sulfoxide; Glutathione episulfonium ion; S-(2-Hydroxyethyl)glutathione; S-(2-Hydroxyethyl)-N-acetyl-L-cysteine; S-[2-(N7-Guanyl)ethyl]-N-acetyl-L-cysteine; 4-(N-Nitrosomethylamino)-1-(3-pyridyl)-1-butanone; Aflatoxin M1; 7,12-Dimethylbenz[a]anthracene; 1a,11b-Dihydro-4,9-dimethylbenz[a]anthra[3,4-b]oxirene; trans-3,4-Dihydro-3,4-dihydroxy-7,12-dimethylbenz[a]anthracene; (1aalpha,2beta,3alpha,11calpha)-1a,2,3,11c-Tetrahydro-6,11-dimethylbenzo[6,7]phenanthro[3,4-b]oxirene-2,3-diol; 7-Hydroxymethyl-12-methylbenz[a]anthracene; 7-Hydroxymethyl-12-methylbenz[a]anthracene sulfate; 4-[(Hydroxymethyl)nitrosoamino]-1-(3-pyridinyl)-1-butanone; 4-(Nitrosoamino)-1-(3-pyridinyl)-1-butanone; 4-Hydroxy-1-(3-pyridinyl)-1-butanone; 4-Hydroxy-4-(methylnitrosoamino)-1-(3-pyridinyl)-1-butanone; 4-Oxo-1-(3-pyridyl)-1-butanone; N-Nitrosomethanamine; 3-Succinoylpyridine; 4-(Methylnitrosamino)-1-(3-pyridyl)-1-butanol; 1-(Methylnitrosoamino)-4-(3-pyridinyl)-1,4-butanediol; 5-(3-Pyridyl)-2-hydroxytetrahydrofuran; gamma-Hydroxy-3-pyridinebutanoate; alpha-[3-[(Hydroxymethyl)nitrosoamino]propyl]-3-pyridinemethanol; alpha-[3-(Nitrosoamino)propyl]-3-pyridinemethanol; 1-(3-Pyridinyl)-1,4-butanediol; Aflatoxin Q1; Aflatoxin B1-exo-8,9-epoxide; Aflatoxin B1 diol; Aflatoxin B1 dialdehyde; 6-[2,3-Dihydroxy-1-(hydroxymethyl)propyl]-1,2-dihydro-7-hydroxy-9-methoxy-cyclopenta[c][1]benzopyran-3,4-dione; 1,2,3,4-Tetrahydro-alpha,7-dihydroxy-beta-(hydroxymethyl)-9-methoxy-3,4-dioxocyclopenta[c][1]benzopyran-6-propanal; alpha-(1,2-Dihydroxyethyl)-1,2,3,4-tetrahydro-7-hydroxy-9-methoxy-3,4-dioxocyclopenta[c][1]benzopyran-6-acetaldehyde; Aflatoxin-M1-8,9-epoxide; Aflatoxin B1-endo-8,9-epoxide; 4-(Methylnitrosamino)-1-(1-oxido-3-pyridinyl)-1-butanone; 4-(Methylnitrosamino)-1-(3-pyridyl-N-oxide)-1-butanol; 7,12-Dimethylbenz[a]anthracene 5,6-oxide; 4-(Methylnitrosamino)-1-(3-pyridyl)-1-butanol glucuronide; NNAL-N-glucuronide; trans-5,6-Dihydro-5,6-dihydroxy-7,12-dimethylbenz[a]anthracene
